# Allantoin Degradation (Anaerobic) (SMP0645710, PW686055)

Organism: Escherichia coli (strain UTI89 / UPEC)
Category: Metabolite Pathway / Metabolic
Propagated by homology from SMP0002064

## Description
Allantoin can be degraded in anaerobic conditions. The first step involves allantoin being degraded by an allantoinase resulting in an allantoate. This compound in turn is metabolized by reacting with water and 2 hydrogen ions through an allantoate amidohydrolase resulting in the release of a carbon dioxide, ammonium and an S-ureidoglycine. The latter compund is further degrades through a S-ureidoglycine aminohydrolase resulting in the release of an ammonium and an S-ureidoglycolate. S-ureidoglycolate can be metabolized into oxalurate by two different reactions. The first reactions involves a NAD driven ureidoglycolate dehydrogenase resulting in the release of a hydrogen ion , an NADH and a oxalurate. On the other hand S-ureidoglycolate can react with NADP resulting in the release of an NADPH, a hydroge ion and an oxalurate. It is hypothesized that oxalurate can interact with a phosphate and release a a carbamoyl phosphate and an oxamate. The carbamoyl phosphate can be further degraded by reacting with an ADP, and a hydrogen ion through a carbamate kinase resulting in the release of an ammonium , ATP and carbon dioxide

## Proteins
D-phenylhydantoinase; Uncharacterized protein; Xaa-Pro dipeptidase; Carbamate kinase; Ureidoglycolate dehydrogenase

## Genes in the diagram
hyuA, UTI89_C0378, pepQ, UTI89_C4856, UTI89_C3439

## Compounds and other labels in the diagram
(S)-(+)-allantoin; (S)-Ureidoglycolic acid; Adenosine diphosphate; Adenosine triphosphate; Allantoic acid; Ammonium; Carbamoyl phosphate; Carbon dioxide; Hydrogen Ion; NAD; NADH; NAD  H+; NADP; NADPH; Oxalureate; Oxamate; Phosphate; S-ureidoglycine; Water

## Reactions among these elements
1. (S)-Ureidoglycolic acid + NAD => Hydrogen Ion + NADH + Oxalureate; enzyme: ureidoglycolate dehydrogenase